CDP-diacylglycerol biosynthesis in Micromonospora viridifaciens

Class: Phospholipid metabolism. Proteins placed by automatic annotation (unreviewed entries).

Sub-pathway: CDP-diacylglycerol from sn-glycerol 3-phosphate
Step 3 of 3: phosphatidate cytidylyltransferase (EC 2.7.7.41). Genes: GA0074695_5561 (A0A1C4ZH44)
  a 1,2-diacyl-sn-glycero-3-phosphate + CTP + H(+) = a CDP-1,2-diacyl-sn-glycerol + diphosphate [RHEA:16229]
